One subsystem of AGORA2 Facklamia hominis ACS 120 V Sch10, a genome-scale metabolic model of Facklamia hominis ACS 120 V Sch10, version 2.01: 22 reactions and 14 genes.

1. alkaline phosphatase (Dihydroneopterin), EC 3.1.3.1
   7,8-dihydroneopterin 3-triphosphate(4-) + 3 Water => Dihydroneopterin + 2 proton + 3 hydrogenphosphate  (cytosol)
   Genes: HMPREF9260_RS02750

2. dihydroneopterin aldolase, EC 4.1.2.25
   Dihydroneopterin => 2-Amino-4-hydroxy-6-hydroxymethyl-7,8-dihydropteridine + glycolaldehyde  (cytosol)
   Genes: HMPREF9260_RS00825

3. dihydropteroate synthase, EC 2.5.1.15
   2-Amino-4-hydroxy-6-hydroxymethyl-7,8-dihydropteridine + 4-Aminobenzoate => Dihydropteroate + Water  (cytosol)
   Genes: HMPREF9260_RS00820

4. dihydrofolate synthase, EC 6.3.2.12
   ATP + Dihydropteroate + L-glutamate => ADP + 7,8-Dihydrofolate + proton + hydrogenphosphate  (cytosol)
   Genes: (HMPREF9260_RS02035 or HMPREF9260_RS00840) and (HMPREF9260_RS02035 or HMPREF9260_RS00840)

5. dihydrofolate reductase, EC 1.5.1.3
   7,8-Dihydrofolate + Nicotinamide adenine dinucleotide phosphate <=> Folate + Nicotinamide adenine dinucleotide phosphate - reduced  (cytosol)
   Genes: HMPREF9260_RS01775

6. Dihydrofolate Reductase, EC 1.5.1.3
   7,8-Dihydrofolate + proton + Nicotinamide adenine dinucleotide phosphate - reduced <=> Nicotinamide adenine dinucleotide phosphate + 5,6,7,8-Tetrahydrofolate  (cytosol)
   Genes: HMPREF9260_RS01775

7. TetrahydrofolateL-glutamate gamma-ligase (ADP-forming), EC 6.3.2.17
   ATP + L-glutamate + 5,6,7,8-Tetrahydrofolate => ADP + proton + hydrogenphosphate + Tetrahydrofolyl-[Glu](2)  (cytosol)
   Genes: (HMPREF9260_RS00840 or HMPREF9260_RS02035) and (HMPREF9260_RS02035 or HMPREF9260_RS00840)

8. Formate-Tetrahydrofolate Ligase, EC 6.3.2.17
   ATP + Formate + 5,6,7,8-Tetrahydrofolate => 10-Formyltetrahydrofolate + ADP + hydrogenphosphate  (cytosol)
   Genes: HMPREF9260_RS04025

9. Folylpolyglutamate Synthetase (10Fthf), EC 6.3.2.17
   10-Formyltetrahydrofolate + ATP + 4 L-glutamate => 10-formyltetrahydrofolate-[Glu](5) + ADP + 3 Water + proton + hydrogenphosphate  (cytosol)
   Genes: (HMPREF9260_RS00840 or HMPREF9260_RS02035) and (HMPREF9260_RS00840 or HMPREF9260_RS02035)

10. Methenyltetrahydrofolate Cyclohydrolase, EC 3.5.4.9
   Water + 5,10-Methenyltetrahydrofolate <=> 10-Formyltetrahydrofolate + proton  (cytosol)
   Genes: HMPREF9260_RS04025 or (HMPREF9260_RS04020 and HMPREF9260_RS04020)

11. 2-amino-4-hydroxy-6-hydroxymethyldihydropteridine diphosphokinase, EC 2.7.6.3
   2-Amino-4-hydroxy-6-hydroxymethyl-7,8-dihydropteridine + ATP => 2-Amino-4-hydroxy-6-hydroxymethyl-7,8-dihydropteridine diphosphate + AMP + proton  (cytosol)
   Genes: HMPREF9260_RS00830

12. dihydropteroate synthase, EC 2.5.1.15
   2-Amino-4-hydroxy-6-hydroxymethyl-7,8-dihydropteridine diphosphate + 4-Aminobenzoate => Dihydropteroate + Diphosphate  (cytosol)
   Genes: HMPREF9260_RS00820

13. Dihydroneopterin triphosphate pyrophosphatase, EC 3.6.1.-
   7,8-dihydroneopterin 3-triphosphate(4-) + Water => Dihydroneopterin monophosphate + proton + Diphosphate  (cytosol)
   Genes: HMPREF9260_RS00845

14. Dihydroneopterin monophosphate dephosphorylase, EC 3.6.1.-
   Dihydroneopterin monophosphate + Water => Dihydroneopterin + hydrogenphosphate  (cytosol)
   Genes: HMPREF9260_RS00845

15. aminomethyltransferase
   5-formyltetrahydrofolate(2-) + proton <=> Water + 5,10-Methenyltetrahydrofolate  (cytosol)
   Genes: HMPREF9260_RS00380

16. Formiminotetrahydrofolate Cyclodeaminase (Ec 4.3.1.4), EC 3.2.1.18
   5-Formiminotetrahydrofolate + 2 proton <=> 5,10-Methenyltetrahydrofolate + Ammonium  (cytosol)
   Genes: HMPREF9260_RS04015

17. Methylenetetrahydrofolate Dehydrogenase (NADP), EC 1.5.1.5
   5,10-Methylenetetrahydrofolate + Nicotinamide adenine dinucleotide phosphate <=> 5,10-Methenyltetrahydrofolate + Nicotinamide adenine dinucleotide phosphate - reduced  (cytosol)
   Genes: HMPREF9260_RS04020 and HMPREF9260_RS04020

18. 5-Formethyltetrahydrofolate Cyclo-Ligase, EC 6.3.3.2
   5-formyltetrahydrofolate(2-) + ATP => ADP + 5,10-Methenyltetrahydrofolate + hydrogenphosphate  (cytosol)
   Genes: HMPREF9260_RS01810

19. GTP 7, 8-8, 9-Dihydrolase, EC 3.5.4.16
   GTP + Water => Formamidopyrimidine nucleoside triphosphate  (cytosol)
   Genes: HMPREF9260_RS00835

20. Formamidopyrimidine Nucleoside Triphosphate 7, 8-8, 9-Dihydrolase, EC 3.5.4.16
   Formamidopyrimidine nucleoside triphosphate + Water => 2,5-Diaminopyrimidine nucleoside triphosphate + Formate + proton  (cytosol)
   Genes: HMPREF9260_RS00835

21. GTP 7, 8-8, 9-Dihydrolase, EC 3.5.4.16
   2,5-Diaminopyrimidine nucleoside triphosphate => 2,5-Diamino-6-(5-triphosphoryl-3,4-trihydroxy-2-oxopentyl)- amino-4-oxopyrimidine  (cytosol)
   Genes: HMPREF9260_RS00835

22. 2-Amino-4-Hydroxy-6- (Erythro-1, 2, 3-Trihydroxypropyl) Dihydropteridine Triphosphate 7, 8-8, 9-Dihydrolase, EC 3.5.4.16
   7,8-dihydroneopterin 3-triphosphate(4-) + Water => 2,5-Diamino-6-(5-triphosphoryl-3,4-trihydroxy-2-oxopentyl)- amino-4-oxopyrimidine  (cytosol)
   Genes: HMPREF9260_RS00835

Subsystem: Folate metabolism